Pathway: Base excision repair - Etheostoma spectabile (orangethroat darter)
KEGG pathway esp03410
Organism: Etheostoma spectabile (orangethroat darter) (Eukaryotes > Animals > Fishes > other Teleostei)
Genes are placed on KEGG's reference pathway by orthology. The organism may not use every step.
Class: Genetic Information Processing > Replication and repair

Base excision repair (BER) is the predominant DNA damage repair pathway for the processing of small base lesions, derived from oxidation and alkylation damages. BER is normally defined as DNA repair initiated by lesion-specific DNA glycosylases and completed by either of the two sub-pathways: short-patch BER where only one nucleotide is replaced and long-patch BER where 2-13 nucleotides are replaced. Each sub-pathway of BER relies on the formation of protein complexes that assemble at the site of the DNA lesion and facilitate repair in a coordinated fashion. This process of complex formation appears to provide an increase in specificity and efficiency to the BER pathway, thereby facilitating the maintenance of genome integrity by preventing the accumulation of highly toxic repair intermediates.

Genes:
  pole (116689794): DNA polymerase epsilon catalytic subunit A [K02324; EC 2.7.7.7]
  pole2 (116670600): DNA polymerase epsilon subunit 2 [K02325; EC 2.7.7.7]
  pole3 (116692476): DNA polymerase epsilon subunit 3 [K02326; EC 2.7.7.7]
  pold1 (116703733): DNA polymerase delta catalytic subunit [K02327; EC 2.7.7.7]
  polb (116689743): DNA polymerase beta [K02330; EC 2.7.7.7, 4.2.99.-]
  polg (116694047): DNA polymerase subunit gamma-1 [K02332; EC 2.7.7.7]
  polg2 (116700071): DNA polymerase subunit gamma-2, mitochondrial isoform X1 [K02333]
  116698790: DNA polymerase delta subunit 3-like isoform X1 [K03504]
  116699490: DNA polymerase delta subunit 3-like isoform X1 [K03504]
  116675866: DNA polymerase delta subunit 4-like [K03505]
  116694790: DNA polymerase delta subunit 4-like [K03505]
  pole4 (116695141): DNA polymerase epsilon subunit 4 [K03506; EC 2.7.7.7]
  poll (116696826): DNA polymerase lambda [K03512; EC 2.7.7.7, 4.2.99.-]
  mutyh (116694907): adenine DNA glycosylase [K03575; EC 3.2.2.31]
  unga (116689036): uracil-DNA glycosylase [K03648; EC 3.2.2.27]
  mpg (116702922): DNA-3-methyladenine glycosylase [K03652; EC 3.2.2.21]
  ogg1 (116692209): N-glycosylase/DNA lyase [K03660; EC 3.2.2.-, 4.2.99.18]
  fen1 (116672186): flap endonuclease 1 [K04799; EC 3.1.-.-]
  zgc:110269 (116699069): probable flap endonuclease 1 homolog [K04799; EC 3.1.-.-]
  pcna (116689452): proliferating cell nuclear antigen [K04802]
  116670754: poly(ADP-ribose) glycohydrolase-like isoform X1 [K07759; EC 3.2.1.143]
  pargl (116686175): poly(ADP-ribose) glycohydrolase-like [K07759; EC 3.2.1.143]
  parga (116705308): poly(ADP-ribose) glycohydrolase [K07759; EC 3.2.1.143]
  pnkp (116685982): bifunctional polynucleotide phosphatase/kinase isoform X1 [K08073; EC 3.1.3.32, 2.7.1.78]
  neil1 (116694509): endonuclease 8-like 1 isoform X1 [K10567; EC 3.2.2.-, 4.2.99.18]
  neil3 (116696515): endonuclease 8-like 3 isoform X1 [K10569; EC 3.2.2.-, 4.2.99.18]
  lig1 (116699712): DNA ligase 1 isoform X1 [K10747; EC 6.5.1.1, 6.5.1.6, 6.5.1.7]
  rfc1 (116703104): replication factor C subunit 1 [K10754]
  rfc4 (116686597): replication factor C subunit 4 isoform X1 [K10755]
  rfc5 (116690283): replication factor C subunit 5 [K10756]
  rfc3 (116700564): replication factor C subunit 3 [K10756]
  si:ch211-141o9.10 (116670845): probable endonuclease 4 isoform X1 [K10771; EC 3.1.11.2]
  apex1 (116673426): DNA-(apurinic or apyrimidinic site) lyase [K10771; EC 3.1.11.2]
  nthl1 (116704332): endonuclease III-like protein 1 isoform X1 [K10773; EC 3.2.2.-, 4.2.99.18]
  lig3 (116700789): DNA ligase 3 isoform X1 [K10776; EC 6.5.1.1]
  parp3 (116688379): protein mono-ADP-ribosyltransferase PARP3 [K10798; EC 2.4.2.-]
  parp4 (116689675): protein mono-ADP-ribosyltransferase PARP4 isoform X1 [K10798; EC 2.4.2.-]
  parp2 (116699785): poly [ADP-ribose] polymerase 2 isoform X1 [K10798, K28005; EC 2.4.2.-, 2.4.2.30]
  smug1 (116687245): single-strand selective monofunctional uracil DNA glycosylase [K10800; EC 3.2.2.-]
  mbd4 (116692583): methyl-CpG-binding domain protein 4 isoform X1 [K10801; EC 3.2.2.-]
  hmgb1b (116671617): high mobility group-T protein-like [K10802]
  hmgb1a (116700232): high mobility group-T protein-like [K10802]
  xrcc1 (116691186): DNA repair protein XRCC1 isoform X1 [K10803]
  tdp1 (116694056): tyrosyl-DNA phosphodiesterase 1 [K10862; EC 3.1.4.-]
  aptx (116699444): aprataxin isoform X1 [K10863; EC 3.6.1.70, 3.6.1.71, 3.6.1.72]
  adprs (116670649): ADP-ribose glycohydrolase ARH3 [K11687; EC 3.2.1.143]
  tdg.1 (116693593): G/T mismatch-specific thymine DNA glycosylase-like isoform X1 [K20813; EC 3.2.2.29]
  tdg.2 (116693595): G/T mismatch-specific thymine DNA glycosylase-like isoform X1 [K20813; EC 3.2.2.29]
  parp1 (116706464): poly [ADP-ribose] polymerase 1 [K24070; EC 2.4.2.30]
